Organism: Hibiscus syriacus. Proteins placed by automatic annotation (unreviewed entries).

Member: phosphatidyl-N-methylethanolamine N-methyltransferase (EC 2.1.1.71). Genes: F3Y22_tig00000340pilonHSYRG01038 (A0A6A3D8U2)
  a 1,2-diacyl-sn-glycero-3-phospho-N-methylethanolamine + S-adenosyl-L-methionine = a 1,2-diacyl-sn-glycero-3-phospho-N,N-dimethylethanolamine + S-adenosyl-L-homocysteine + H(+) [RHEA:32735]
  a 1,2-diacyl-sn-glycero-3-phospho-N,N-dimethylethanolamine + S-adenosyl-L-methionine = a 1,2-diacyl-sn-glycero-3-phosphocholine + S-adenosyl-L-homocysteine + H(+) [RHEA:32739]
Other members. Genes: F3Y22_tig00116997pilonHSYRG00372 (A0A6A2WGC7), F3Y22_tig00112491pilonHSYRG00091 (A0A6A2WXM5), F3Y22_tig00003715pilonHSYRG00230 (A0A6A3CJD5)

Pathway: phosphatidylcholine biosynthesis (phospholipid metabolism) in Hibiscus syriacus.
